Organism: Zea mays CML277
Source: MaizeGDB_E2P2_CML277 E2P2 pathway table (computationally predicted pathway/genome database)

Reactions in order:
1. acetyl-CoA + H2O + oxaloacetate => citrate + coenzyme A + H+ (EC 2.3.3.3, 2.3.3.16, 2.3.3.1)
   enzyme: citrate (Re)-synthase, encoded by Zm00024ab209570, Zm00024ab240640, Zm00024ab243520, Zm00024ab381090
   follows step 6
2. citrate <=> cis-aconitate + H2O (EC 4.2.1.3)
   no enzyme is linked to this step in the database
3. cis-aconitate + H2O <=> D-threo-isocitrate (EC 4.2.1.3)
   no enzyme is linked to this step in the database
4. D-threo-isocitrate => glyoxylate + succinate (EC 4.1.3.1)
   enzyme: isocitrate lyase, encoded by Zm00024ab329970
5. acetyl-CoA + H2O + glyoxylate => H+ + (S)-malate + coenzyme A (EC 2.3.3.9)
   enzyme: malate synthase, encoded by Zm00024ab080490
6. (S)-malate + NAD+ <=> oxaloacetate + NADH + H+ (EC 1.1.1.37)
   enzyme: (S)-malate dehydrogenase (NAD(+), oxaloacetate-forming), encoded by Zm00024ab041880, Zm00024ab046440, Zm00024ab059880, Zm00024ab075660, Zm00024ab136410, Zm00024ab157530, Zm00024ab161050, Zm00024ab182590, Zm00024ab191580, Zm00024ab225130, Zm00024ab302010, Zm00024ab335020, Zm00024ab347420, Zm00024ab347430, Zm00024ab351330, Zm00024ab442980

Genes (22): Zm00024ab209570, Zm00024ab240640, Zm00024ab243520, Zm00024ab381090, Zm00024ab329970, Zm00024ab080490, Zm00024ab041880, Zm00024ab046440, Zm00024ab059880, Zm00024ab075660, Zm00024ab136410, Zm00024ab157530, Zm00024ab161050, Zm00024ab182590, Zm00024ab191580, Zm00024ab225130, Zm00024ab302010, Zm00024ab335020, Zm00024ab347420, Zm00024ab347430, Zm00024ab351330, Zm00024ab442980

Pathway name: glyoxylate cycle

Identifier: GLYOXYLATE-BYPASS
Synonyms: glyoxylate bypass; glyoxylate shunt
Pathway class: Generation of Precursor Metabolites and Energy
Part of: superpathway of glyoxylate cycle and fatty acid degradation
Linked pathways: acetyl-CoA -> pyruvate decarboxylation to acetyl CoA; succinate -> Biosynthesis
Evidence in the reference record: experimental

Summary (from the reference record of this pathway):
General Information: The glyoxylate cycle is involved primarily in the conversion of lipids into carbohydrates, which occurs in germinating oil seeds (for an overview, see superpathway of glyoxylate cycle and fatty acid degradation). This pathway is essentially a modified version of the TCA cycle (see TCA cycle II (plants and fungi)) that bypasses those steps in the cycle that lead to a loss of CO2. This pathway uses a two-step bypass (compared to the TCA cycle), which converts D-isocitrate to form succinate and (S)-malate via the formation of glyoxylate. The two enzymes responsible for this bypass are isocitrate lyase (EC 4.1.3.1) and malate synthase (EC 2.3.3.9).
